Organism: Arachis duranensis
Source: PlantRegMap
Method: promoter scan with the factor's binding motif, no further support

Genes with the motif in their promoter (581):
Aradu.000JC, Aradu.01DPQ, Aradu.03THN, Aradu.05FXX, Aradu.08GEE, Aradu.097IV, Aradu.09EWS, Aradu.09L25, Aradu.0A06I, Aradu.0G8MU, Aradu.0J1NB, Aradu.0R425, Aradu.0R5VG, Aradu.0S3VU, Aradu.0V0CY, Aradu.0V2BM, Aradu.0Y260, Aradu.0ZY8C, Aradu.11GC7, Aradu.11V2F, Aradu.127S2, Aradu.13E7W, Aradu.14ANW, Aradu.157QK, Aradu.15ASN,
Aradu.188CN, Aradu.1BQ6M, Aradu.1GP2E, Aradu.1J0IW, Aradu.1J279, Aradu.1L0CE, Aradu.1NN28, Aradu.1QU40, Aradu.1T4MD, Aradu.1T8BP, Aradu.1X8KR, Aradu.20FIR, Aradu.21FR3, Aradu.21HVR, Aradu.21SS4, Aradu.21XPN, Aradu.22KJ4, Aradu.22L4T, Aradu.22RE6, Aradu.2378C, Aradu.238W9, Aradu.24NBV, Aradu.2AJ7W, Aradu.2H0R0, Aradu.2I75Q,
Aradu.2J11G, Aradu.2M4L7, Aradu.2P8EW, Aradu.2RS8H, Aradu.2U1V2, Aradu.2XK2K, Aradu.2Y1T4, Aradu.344E5, Aradu.35BB2, Aradu.35LC8, Aradu.3K1CH, Aradu.3Q3ML, Aradu.3R1A1, Aradu.3S0LR, Aradu.3TG5B, Aradu.40FUN, Aradu.42VXZ, Aradu.44BFC, Aradu.457AG, Aradu.45B71, Aradu.4635I, Aradu.46FSJ, Aradu.46PHZ, Aradu.46Z90, Aradu.47FQ1,
Aradu.47LJL, Aradu.48U19, Aradu.49BX2, Aradu.4DR8L, Aradu.4E4YM, Aradu.4FP03, Aradu.4FV7T, Aradu.4IT2U, Aradu.4R4UF, Aradu.4UJ1D, Aradu.4V0ZJ, Aradu.4W33C, Aradu.4Z7GD, Aradu.54982, Aradu.55274, Aradu.55Y45, Aradu.579X4, Aradu.57BI3, Aradu.5A0JT, Aradu.5D1Y3, Aradu.5E1NU, Aradu.5E20L, Aradu.5KF99, Aradu.5MZ2L, Aradu.5P7RM,
Aradu.5W5MS, Aradu.5WY8M, Aradu.5YG4V, Aradu.6061A, Aradu.61CW5, Aradu.62I6K, Aradu.62PJM, Aradu.6308V, Aradu.66038, Aradu.666F3, Aradu.66N80, Aradu.67MY8, Aradu.6D2QA, Aradu.6G88G, Aradu.6H84M, Aradu.6JX3E, Aradu.6K43F, Aradu.6Y89W, Aradu.76NWV, Aradu.779RX, Aradu.78C13, Aradu.78U2V, Aradu.79XMG, Aradu.7A9IT, Aradu.7JR06,
Aradu.7N4GX, Aradu.7PZ78, Aradu.7Q2JG, Aradu.7T9KR, Aradu.7U9GT, Aradu.7VW0E, Aradu.7Y1UP, Aradu.7Z3SQ, Aradu.80M4I, Aradu.8179M, Aradu.81PPC, Aradu.82M2C, Aradu.82Y0S, Aradu.83M22, Aradu.84F1A, Aradu.84SAN, Aradu.84VPS, Aradu.855MN, Aradu.87IV3, Aradu.89I67, Aradu.8A403, Aradu.8AC2D, Aradu.8AT25, Aradu.8CB01, Aradu.8I8L4,
Aradu.8IR6G, Aradu.8K8TN, Aradu.8L8L4, Aradu.8S3ZK, Aradu.8WJ4P, Aradu.904VK, Aradu.919C4, Aradu.91S78, Aradu.92NBY, Aradu.93BUT, Aradu.93RUZ, Aradu.94A7W, Aradu.94FCJ, Aradu.99532, Aradu.995X7, Aradu.9D9RN, Aradu.9FU5D, Aradu.9G69S, Aradu.9H7UC, Aradu.9KW9X, Aradu.9L0L3, Aradu.9QT6G, Aradu.9S6P6, Aradu.9T74D, Aradu.9TY2N,
Aradu.9VB4E, Aradu.9Z0RX, Aradu.A1HB3, Aradu.A593M, Aradu.A65UP, Aradu.A68I5, Aradu.A7Z3C, Aradu.A9PZG, Aradu.AB7HK, Aradu.AF2FZ, Aradu.AF6H2, Aradu.AJ236, Aradu.AP4D9, Aradu.AQ1SK, Aradu.AS6JW, Aradu.AVK8Y, Aradu.AVN2W, Aradu.B01FN, Aradu.B17TN, Aradu.B24NU, Aradu.B4EL8, Aradu.B6HXN, Aradu.B6LX4, Aradu.B8GCY, Aradu.B8L2Y,
Aradu.BBP4Z, Aradu.BF80S, Aradu.BIZ41, Aradu.BQ8YS, Aradu.BR4VK, Aradu.BS6FB, Aradu.BX4KC, Aradu.BZ12G, Aradu.C0AAL, Aradu.C0E4H, Aradu.C114V, Aradu.C13LV, Aradu.C331T, Aradu.C51SS, Aradu.C5T80, Aradu.C723N, Aradu.C75E5, Aradu.C87QN, Aradu.C9SB9, Aradu.CBY05, Aradu.CDI7Z, Aradu.CF9PA, Aradu.CGA52, Aradu.CKH6N, Aradu.CNF82,
Aradu.D1N5P, Aradu.D33UF, Aradu.D3KJ3, Aradu.D6IHD, Aradu.D7HM2, Aradu.D8SC3, Aradu.DGW3H, Aradu.DS8WF, Aradu.E0RCU, Aradu.E1H3W, Aradu.E25LA, Aradu.E3UD5, Aradu.E5WTS, Aradu.E73F6, Aradu.E915N, Aradu.EQ1EP, Aradu.EQ3RA, Aradu.ES2SB, Aradu.ET1ZZ, Aradu.EV6XS, Aradu.EV8G8, Aradu.F0RU3, Aradu.F1FNP, Aradu.F2R8P, Aradu.F2X22,
Aradu.F6UUU, Aradu.F7F3W, Aradu.F7L1J, Aradu.F9SRB, Aradu.FC0YK, Aradu.FC6LZ, Aradu.FC6S4, Aradu.FM3UJ, Aradu.FM84E, Aradu.FN5H7, Aradu.FP8R8, Aradu.FPQ3V, Aradu.FU605, Aradu.FU6A6, Aradu.G08SQ, Aradu.G14KF, Aradu.G2TWL, Aradu.G4KG6, Aradu.G7Z35, Aradu.G8W4L, Aradu.G9P91, Aradu.GA2YJ, Aradu.GD8PU, Aradu.GEA13, Aradu.GEE09,
Aradu.GF9HX, Aradu.GG4BJ, Aradu.GJY15, Aradu.GLV35, Aradu.GP6HQ, Aradu.GT7MA, Aradu.GVA21, Aradu.H32L1, Aradu.H40D4, Aradu.H44GA, Aradu.H6WT7, Aradu.H7D8L, Aradu.H8XMU, Aradu.H9FC2, Aradu.HA1GC, Aradu.HHM7Q, Aradu.HK1JB, Aradu.HM1GB, Aradu.HTR5W, Aradu.HX0A2, Aradu.HY3BB, Aradu.I2MSY, Aradu.I5LRV, Aradu.I6C6R, Aradu.I6K6Y,
Aradu.I6TFF, Aradu.I722Z, Aradu.I81SW, Aradu.I8M46, Aradu.I9QW2, Aradu.IEK3C, Aradu.II5I9, Aradu.IIZ8F, Aradu.IJ0MB, Aradu.IM8CC, Aradu.IV8ME, Aradu.IW38R, Aradu.IWP5F, Aradu.IX427, Aradu.IXC6V, Aradu.IXP2U, Aradu.IY0H8, Aradu.IYV5T, Aradu.J0PHD, Aradu.J11NJ, Aradu.J1R6E, Aradu.J1ZY0, Aradu.J3FIC, Aradu.J5Q2W, Aradu.J6MZW,
Aradu.J77I5, Aradu.J8H2F, Aradu.JFL7S, Aradu.JK2EG, Aradu.JM25Q, Aradu.JN0DJ, Aradu.JS9G3, Aradu.JT2FZ, Aradu.JUH3U, Aradu.JYE6D, Aradu.K1BVP, Aradu.K1VWY, Aradu.K2970, Aradu.K3CEF, Aradu.K4UY4, Aradu.K7RB1, Aradu.KBH0I, Aradu.KBI7E, Aradu.KFF6G, Aradu.KFS00, Aradu.KFZ2U, Aradu.KG1V7, Aradu.KI3RY, Aradu.KJ45R, Aradu.KQC8C,
Aradu.KR6D1, Aradu.KUN1X, Aradu.KV8S5, Aradu.L0C0C, Aradu.L2AF6, Aradu.L4WIK, Aradu.L6U41, Aradu.L7120, Aradu.L85NZ, Aradu.L9MZU, Aradu.LB7SQ, Aradu.LE2NH, Aradu.LE8RX, Aradu.LH1JG, Aradu.LH6E2, Aradu.LK5SF, Aradu.LN1AR, Aradu.LP3X9, Aradu.LQA0K, Aradu.LQX5D, Aradu.LS8HD, Aradu.LVU2I, Aradu.LW58V, Aradu.LXV3E, Aradu.M1XUB,
Aradu.M206V, Aradu.M3VDL, Aradu.M63CN, Aradu.M6WGD, Aradu.M7IZC, Aradu.M7YGM, Aradu.M8B1G, Aradu.ME16A, Aradu.ME2Y5, Aradu.ME340, Aradu.MH916, Aradu.ML7MC, Aradu.MLI5Q, Aradu.MLK2Z, Aradu.MP1E4, Aradu.MRR38, Aradu.MV4AE, Aradu.MW4RZ, Aradu.N2JWT, Aradu.N2NWE, Aradu.N3VMQ, Aradu.N4SND, Aradu.N8X74, Aradu.NB8XZ, Aradu.NIH31,
Aradu.NL2WD, Aradu.NP2P2, Aradu.NZ8CP, Aradu.P2M19, Aradu.P4JL0, Aradu.P4PRT, Aradu.P4VGW, Aradu.P5H21, Aradu.P5YBM, Aradu.P6TAV, Aradu.P7YVS, Aradu.P8CD0, Aradu.P8P9U, Aradu.P9KZC, Aradu.PB3H1, Aradu.PC2E4, Aradu.PES60, Aradu.PF1HF, Aradu.PFF8K, Aradu.PL342, Aradu.PTU5T, Aradu.PX5E4, Aradu.PX6EV, Aradu.Q5KI0, Aradu.Q6DP3,
Aradu.Q7MQC, Aradu.QD87W, Aradu.QHL93, Aradu.QIF3G, Aradu.QRL86, Aradu.QUJ7R, Aradu.QWZ7V, Aradu.QY6CA, Aradu.QY824, Aradu.R04GM, Aradu.R07DC, Aradu.R0ZVY, Aradu.R1Y78, Aradu.R24NX, Aradu.R6ZJ3, Aradu.R7UVV, Aradu.R9QYW, Aradu.R9SMF, Aradu.RAX6G, Aradu.RE1JT, Aradu.RED3H, Aradu.RJG6Q, Aradu.RN1V3, Aradu.RX4T3, Aradu.RZF1I,
Aradu.S0K8G, Aradu.S165P, Aradu.S1K9U, Aradu.S2E4R, Aradu.S427W, Aradu.S6ATU, Aradu.S7KAF, Aradu.S9TW5, Aradu.SA4HY, Aradu.SH8LP, Aradu.SI6TC, Aradu.SKI52, Aradu.SR14M, Aradu.ST2KX, Aradu.SXB8E, Aradu.SYG8A, Aradu.T1JBX, Aradu.T35QD, Aradu.T5EDJ, Aradu.T9UJ8, Aradu.TDR0L, Aradu.TF3BS, Aradu.TL4BN, Aradu.TL6Z3, Aradu.TM0DS,
Aradu.TS0CJ, Aradu.TV1GT, Aradu.TV7UN, Aradu.TW8JT, Aradu.U1Q22, Aradu.U1QSJ, Aradu.U2Z9K, Aradu.U3PH6, Aradu.U3SNU, Aradu.U5008, Aradu.U5TFK, Aradu.U5WQ0, Aradu.U7GH1, Aradu.U7ZTD, Aradu.U885W, Aradu.U8ZE7, Aradu.UB54A, Aradu.UD2Q8, Aradu.UD5Y2, Aradu.UF40D, Aradu.UFH0K, Aradu.UGS4Q, Aradu.UK8K4, Aradu.UKP00, Aradu.UNY97,
Aradu.UP4F5, Aradu.UR0EA, Aradu.UW33M, Aradu.UX6TG, Aradu.V0F31, Aradu.V1K3Q, Aradu.V4EJV, Aradu.V705U, Aradu.V8SZB, Aradu.VAC7G, Aradu.VI2RS, Aradu.VV69K, Aradu.VWF7J, Aradu.VY6KP, Aradu.W4GA4, Aradu.W5IUM, Aradu.W5PFC, Aradu.W5VSR, Aradu.W8V2M, Aradu.W95CD, Aradu.W99VW, Aradu.W9V3C, Aradu.WAC97, Aradu.WB15T, Aradu.WC57V,
Aradu.WJ8MB, Aradu.WJY38, Aradu.WK0H8, Aradu.WK0UU, Aradu.WL4PN, Aradu.WLE0A, Aradu.WN46D, Aradu.WQX7T, Aradu.X0HV2, Aradu.X25B7, Aradu.X2L2S, Aradu.X5K3E, Aradu.X6DIS, Aradu.X6VZP, Aradu.X9PUF, Aradu.XC1GR, Aradu.XE58U, Aradu.XE5HD, Aradu.XFB2S, Aradu.XG8K4, Aradu.XL1KG, Aradu.XMS5F, Aradu.XN1HW, Aradu.XRZ72, Aradu.Y0VZV,
Aradu.Y11EH, Aradu.Y178G, Aradu.Y17LG, Aradu.Y1FLP, Aradu.Y2F4W, Aradu.Y2LEX, Aradu.Y328N, Aradu.Y4VR1, Aradu.Y55WV, Aradu.Y57HU, Aradu.Y6SZD, Aradu.YE325, Aradu.YI251, Aradu.YJ46C, Aradu.YYR5S, Aradu.YZC9C, Aradu.Z12H4, Aradu.Z3V4L, Aradu.Z8P8I, Aradu.ZA837, Aradu.ZAH3P, Aradu.ZAK9S, Aradu.ZDD46, Aradu.ZF731, Aradu.ZHM8Y,
Aradu.ZI0DW, Aradu.ZKR3M, Aradu.ZQ7AI, Aradu.ZTP4W, Aradu.ZV73M, Aradu.ZX977

Regulon: Aradu.1AC2T targets
